L-threonine degradation via oxydo-reductase pathway in Urbifossiella limnaea

Class: Amino-acid degradation. Proteins placed by automatic annotation (unreviewed entries).

Sub-pathway: glycine from L-threonine
Step 2 of 2: glycine C-acetyltransferase (EC 2.3.1.29). Genes: kbl (ETAA1_45780, A0A517XYL4)
  glycine + acetyl-CoA = (2S)-2-amino-3-oxobutanoate + CoA [RHEA:20736]
